RNA processing > messenger ribonucleoparticle (mRNP) export > TREX/THO mRNP trafficking complex > THO subcomplex > component THOC6
Setaria italica, MapMan bin assignment (PLAZA 5.0)

Identifier: 16.10.1.1.5
Parent bin: RNA processing > messenger ribonucleoparticle (mRNP) export > TREX/THO mRNP trafficking complex > THO subcomplex

Genes assigned to this bin (1):
- Seita.2G186300
